One subsystem of EMBL GEMs Chryseobacterium palustre DSM 21579, a genome-scale metabolic model of Chryseobacterium palustre DSM 21579: 3 reactions and 2 genes.
The model file names no subsystems; reactions are grouped by the subsystem or pathway that their identifiers have in BiGG, VMH, KEGG or MetaCyc, so a group may be only a fragment of its pathway.

1. B-ketoacyl synthetase (octadecanoate), EC 2.3.1.41
   Acetyl-CoA + 23 H+ + 8 Malonyl-CoA + 16 NADPH -> 8 CO2 + 9 CoA + 7 H2O + 16 NADP+ + Octadecanoate (n-C18:0)  (cytosol)
   Genes: WP_027376136.1 and WP_027377615.1

2. B-ketoacyl synthetase (n-C18:1)
   Acetyl-CoA + 22 H+ + 8 Malonyl-CoA + 15 NADPH -> 8 CO2 + 9 CoA + 7 H2O + 15 NADP+ + Octadecenoate (n-C18:1)  (cytosol)
   Genes: WP_027376136.1 and WP_027377615.1

3. B-ketoacyl synthetase (n-C16:1)
   Acetyl-CoA + 19 H+ + 7 Malonyl-CoA + 13 NADPH -> 7 CO2 + 8 CoA + 6 H2O + Hexadecenoate (n-C16:1) + 13 NADP+  (cytosol)
   Genes: WP_027376136.1 and WP_027377615.1

Genes: WP_027376136.1, WP_027377615.1

Subsystem: Fatty acid synthesis